Nitrate reduction (assimilation) in Nocardia donostiensis

Class: Nitrogen metabolism. Proteins placed by automatic annotation (unreviewed entries).

Member: assimilatory sulfite reductase (ferredoxin) (EC 1.8.7.1). Genes: B0T46_13905 (A0A1W0BDB9)
  hydrogen sulfide + 6 oxidized [2Fe-2S]-[ferredoxin] + 3 H2O = sulfite + 6 reduced [2Fe-2S]-[ferredoxin] + 7 H(+) [RHEA:23132]
